L-histidine biosynthesis in Enterococcus gallinarum

Class: Amino-acid biosynthesis. Proteins placed by automatic annotation (unreviewed entries).

Sub-pathway: L-histidine from 5-phospho-alpha-D-ribose 1-diphosphate
Step 8 of 9: histidinol-phosphatase (EC 3.1.3.15). Genes: NCTC12360_02724 (A0A1L8U343)
  L-histidinol phosphate + H2O = L-histidinol + phosphate [RHEA:14465]
